Chromatin organisation
Oropetium thomaeum, MapMan bin assignment (PLAZA 5.0)

Identifier: 12
Child terms with annotated genes: Chromatin organisation > chromatin structure (43); Chromatin organisation > histone chaperone activities (16); Chromatin organisation > post-translational histone modification (154); Chromatin organisation > nucleosome remodeling (84); Chromatin organisation > DNA methylation (71); Chromatin organisation > organelle machinery (5)

Chromatin organisation > chromatin structure (43):
Ot_Chr10_g16989, Ot_Chr10_g24134, Ot_Chr10_g24138, Ot_Chr10_gn30271, Ot_Chr1_g11173, Ot_Chr1_g19071, Ot_Chr1_g19283, Ot_Chr1_g21177, Ot_Chr1_gn30682, Ot_Chr1_gn31044, Ot_Chr2_g06461, Ot_Chr2_g27269, Ot_Chr2_gn32137, Ot_Chr2_gn33190, Ot_Chr2_gn33506, Ot_Chr3_g07139, Ot_Chr3_g11677, Ot_Chr3_g18833, Ot_Chr3_gn33754, Ot_Chr3_gn33999, Ot_Chr3_gn34304, Ot_Chr4_g00162, Ot_Chr4_g00908, Ot_Chr4_g07521, Ot_Chr4_g07668,
Ot_Chr4_g07878, Ot_Chr4_g07960, Ot_Chr4_g24586, Ot_Chr4_g25093, Ot_Chr4_gn34925, Ot_Chr4_gn35059, Ot_Chr4_gn35349, Ot_Chr5_g04881, Ot_Chr5_gn36079, Ot_Chr6_g01447, Ot_Chr6_g18807, Ot_Chr6_g27883, Ot_Chr6_gn36805, Ot_Chr7_g13555, Ot_Chr7_g23034, Ot_Un1_g16441, Ot_Un38_gn40864, Ot_Un89_g13619

Chromatin organisation > histone chaperone activities (16):
Ot_Chr5_g03141 Ot_Chr2_g06341 Ot_Chr3_g25759 Ot_Chr3_g13003 Ot_Chr5_g03959 Ot_Chr10_gn30070 Ot_Chr2_gn32104 Ot_Chr1_g02549 Ot_Chr6_g08906 Ot_Chr4_g08168 Ot_Chr3_g07334 Ot_Chr7_g22451 Ot_Chr3_g13067 Ot_Chr9_g13679 Ot_Chr5_g03687 Ot_Chr6_g27930

Chromatin organisation > post-translational histone modification (154):
Ot_Chr10_g17035, Ot_Chr10_g18177, Ot_Chr10_g24043, Ot_Chr10_g24129, Ot_Chr10_g26044, Ot_Chr1_g02490, Ot_Chr1_g02731, Ot_Chr1_g02790, Ot_Chr1_g04257, Ot_Chr1_g04582, Ot_Chr1_g04733, Ot_Chr1_g09259, Ot_Chr1_g11437, Ot_Chr1_g14201, Ot_Chr1_g14312, Ot_Chr1_g14366, Ot_Chr1_g18926, Ot_Chr1_g19284, Ot_Chr1_g19301, Ot_Chr1_g19342, Ot_Chr1_g19362, Ot_Chr1_g20161, Ot_Chr1_g20952, Ot_Chr1_g26099, Ot_Chr1_gn30540,
Ot_Chr1_gn30743, Ot_Chr1_gn30788, Ot_Chr1_gn31274, Ot_Chr1_gn31424, Ot_Chr1_gn31557, Ot_Chr2_g05502, Ot_Chr2_g05512, Ot_Chr2_g05661, Ot_Chr2_g05884, Ot_Chr2_g05992, Ot_Chr2_g05999, Ot_Chr2_g06167, Ot_Chr2_g06170, Ot_Chr2_g06356, Ot_Chr2_g10789, Ot_Chr2_g10802, Ot_Chr2_g10978, Ot_Chr2_g16060, Ot_Chr2_g16316, Ot_Chr2_g17561, Ot_Chr2_g24271, Ot_Chr2_g25292, Ot_Chr2_g26190, Ot_Chr2_gn32191, Ot_Chr2_gn32286,
Ot_Chr2_gn32387, Ot_Chr2_gn32602, Ot_Chr2_gn32658, Ot_Chr2_gn32881, Ot_Chr2_gn33086, Ot_Chr3_g06896, Ot_Chr3_g07182, Ot_Chr3_g07289, Ot_Chr3_g07311, Ot_Chr3_g07366, Ot_Chr3_g10031, Ot_Chr3_g11747, Ot_Chr3_g11876, Ot_Chr3_g12467, Ot_Chr3_g12660, Ot_Chr3_g13031, Ot_Chr3_g13141, Ot_Chr3_g13164, Ot_Chr3_g17880, Ot_Chr3_g18818, Ot_Chr3_g19548, Ot_Chr3_g19585, Ot_Chr3_g22912, Ot_Chr3_g23912, Ot_Chr3_g25066,
Ot_Chr3_gn33811, Ot_Chr3_gn33871, Ot_Chr3_gn33875, Ot_Chr3_gn33932, Ot_Chr3_gn33978, Ot_Chr3_gn34362, Ot_Chr3_gn34400, Ot_Chr3_gn34432, Ot_Chr4_g00099, Ot_Chr4_g00202, Ot_Chr4_g00456, Ot_Chr4_g01089, Ot_Chr4_g01301, Ot_Chr4_g01331, Ot_Chr4_g07516, Ot_Chr4_g07559, Ot_Chr4_g07590, Ot_Chr4_g07670, Ot_Chr4_g07873, Ot_Chr4_g08066, Ot_Chr4_g08420, Ot_Chr4_g19734, Ot_Chr4_g21331, Ot_Chr4_g24585, Ot_Chr4_gn34887,
Ot_Chr4_gn35038, Ot_Chr4_gn35458, Ot_Chr4_gn35532, Ot_Chr5_g03035, Ot_Chr5_g03197, Ot_Chr5_g03430, Ot_Chr5_g03530, Ot_Chr5_g03697, Ot_Chr5_g04068, Ot_Chr5_g04074, Ot_Chr5_g04973, Ot_Chr5_g05069, Ot_Chr5_g15399, Ot_Chr5_g15437, Ot_Chr5_gn35957, Ot_Chr5_gn36136, Ot_Chr5_gn36443, Ot_Chr6_g01367, Ot_Chr6_g01773, Ot_Chr6_g08906, Ot_Chr6_g23769, Ot_Chr6_g24297, Ot_Chr6_g25685, Ot_Chr6_g26297, Ot_Chr6_gn36745,
Ot_Chr6_gn36775, Ot_Chr7_g09541, Ot_Chr7_g09551, Ot_Chr7_g10199, Ot_Chr7_g10244, Ot_Chr7_g10371, Ot_Chr7_g10494, Ot_Chr7_g16492, Ot_Chr7_g16526, Ot_Chr7_g16760, Ot_Chr7_g16790, Ot_Chr7_g23052, Ot_Chr7_gn37660, Ot_Chr7_gn37783, Ot_Chr7_gn37846, Ot_Chr7_gn38032, Ot_Chr9_g02204, Ot_Chr9_g13981, Ot_Chr9_g14003, Ot_Chr9_g20243, Ot_Chr9_g23260, Ot_Chr9_g23322, Ot_Chr9_g23351, Ot_Chr9_g25950, Ot_Chr9_g25972,
Ot_Chr9_gn39321, Ot_Chr9_gn39376, Ot_Chr9_gn39405, Ot_Un20_gn40821

Chromatin organisation > nucleosome remodeling (84):
Ot_Chr9_gn39691, Ot_Chr4_g00494, Ot_Chr3_g07308, Ot_Chr6_g08822, Ot_Chr3_g19432, Ot_Chr4_g21331, Ot_Chr7_g23114, Ot_Chr9_g23264, Ot_Chr4_g08037, Ot_Chr3_g07108, Ot_Chr1_g19958, Ot_Chr5_g02932, Ot_Chr10_g24106, Ot_Chr1_g11324, Ot_Chr4_g07465, Ot_Chr4_g01354, Ot_Chr4_g07903, Ot_Un66_gn41079, Ot_Chr3_g18818, Ot_Chr1_gn31006, Ot_Un150_gn40249, Ot_Chr7_g10308, Ot_Chr9_g02165, Ot_Chr3_gn33819, Ot_Chr7_g16742,
Ot_Chr5_g03697, Ot_Chr1_g18459, Ot_Chr10_g17035, Ot_Chr6_g08777, Ot_Chr3_g11647, Ot_Chr3_g18006, Ot_Chr6_g22798, Ot_Chr4_g07609, Ot_Chr6_g01397, Ot_Chr2_gn32104, Ot_Chr3_g09960, Ot_Chr1_g24925, Ot_Chr4_g21284, Ot_Chr1_g19989, Ot_Chr3_g06840, Ot_Chr7_g10195, Ot_Chr4_g22636, Ot_Chr5_g03894, Ot_Chr1_g02619, Ot_Chr4_g07958, Ot_Chr1_g26105, Ot_Chr7_g10300, Ot_Chr7_g10424, Ot_Chr5_gn36141, Ot_Chr6_g23823,
Ot_Un81_g15509, Ot_Chr1_g21091, Ot_Chr7_g13389, Ot_Chr6_g01775, Ot_Un1_gn40775, Ot_Chr4_g08294, Ot_Un89_g13630, Ot_Chr2_gn32305, Ot_Chr6_gn37196, Ot_Chr2_g10811, Ot_Chr1_g14136, Ot_Chr7_g10385, Ot_Chr9_g14711, Ot_Chr1_g11458, Ot_Chr3_g07281, Ot_Chr2_g17311, Ot_Chr3_gn34390, Ot_Chr7_g13445, Ot_Chr6_g02004, Ot_Chr7_g13444, Ot_Chr7_g26893, Ot_Chr2_g15999, Ot_Chr5_g15477, Ot_Chr10_g17057, Ot_Chr10_g26673,
Ot_Chr1_g18472, Ot_Chr4_g23625, Ot_Chr1_gn30528, Ot_Chr2_gn33058, Ot_Chr1_g09314, Ot_Chr1_g04304, Ot_Chr4_gn35362, Ot_Chr10_g21864, Ot_Chr2_g05661

Chromatin organisation > DNA methylation (71):
Ot_Chr10_g18280, Ot_Chr1_g11216, Ot_Chr1_g11220, Ot_Chr1_g18342, Ot_Chr1_g19817, Ot_Chr1_g20937, Ot_Chr1_g21603, Ot_Chr1_g24903, Ot_Chr1_g24915, Ot_Chr1_gn30553, Ot_Chr1_gn30858, Ot_Chr1_gn30950, Ot_Chr2_g05476, Ot_Chr2_g05878, Ot_Chr2_g06159, Ot_Chr2_g06586, Ot_Chr2_g06698, Ot_Chr2_g10745, Ot_Chr2_g16295, Ot_Chr2_g17431, Ot_Chr2_g23389, Ot_Chr2_g25165, Ot_Chr2_gn32300, Ot_Chr2_gn32769, Ot_Chr2_gn32818,
Ot_Chr3_g06994, Ot_Chr3_g07119, Ot_Chr3_g11655, Ot_Chr3_g11846, Ot_Chr3_g13154, Ot_Chr3_g17769, Ot_Chr3_g18591, Ot_Chr3_g18647, Ot_Chr3_g19420, Ot_Chr3_g19444, Ot_Chr3_gn33707, Ot_Chr3_gn34157, Ot_Chr4_g21333, Ot_Chr4_g21343, Ot_Chr4_gn35130, Ot_Chr4_gn35598, Ot_Chr4_gn35834, Ot_Chr5_g03264, Ot_Chr5_g03474, Ot_Chr5_g04942, Ot_Chr5_g05125, Ot_Chr5_g15212, Ot_Chr5_gn36119, Ot_Chr5_gn36283, Ot_Chr5_gn36293,
Ot_Chr6_g01691, Ot_Chr6_g01748, Ot_Chr6_g20871, Ot_Chr6_g22722, Ot_Chr6_gn37288, Ot_Chr7_g10125, Ot_Chr7_g22473, Ot_Chr7_g23032, Ot_Chr7_g24453, Ot_Chr7_g26629, Ot_Chr9_g14775, Ot_Chr9_g20275, Ot_Chr9_g23383, Ot_Chr9_g25506, Ot_Chr9_g25948, Ot_Chr9_g26908, Ot_Un113_gn40001, Ot_Un128_g09617, Ot_Un140_g03387, Ot_Un210_g02977, Ot_Un89_g13660

Chromatin organisation > organelle machinery (5):
Ot_Chr10_g24143, Ot_Chr10_g24188, Ot_Chr1_g14261, Ot_Chr2_g06357, Ot_Chr4_g07643
